L-tryptophan biosynthesis in Ignisphaera aggregans DSM 17230

Class: Amino-acid biosynthesis. Proteins placed by automatic annotation (unreviewed entries).

Sub-pathway: L-tryptophan from chorismate
Step 1 of 5: anthranilate synthase (EC 4.1.3.27). Genes: Igag_1720 (E0SS60)
  chorismate + L-glutamine = anthranilate + pyruvate + L-glutamate + H(+) [RHEA:21732]
Step 2 of 5: anthranilate phosphoribosyltransferase (EC 2.4.2.18). Genes: trpD (Igag_1718, E0SS58)
  N-(5-phospho-beta-D-ribosyl)anthranilate + diphosphate = 5-phospho-alpha-D-ribose 1-diphosphate + anthranilate [RHEA:11768]
Step 3 of 5: phosphoribosylanthranilate isomerase (EC 5.3.1.24). Genes: trpF (Igag_1719, E0SS59)
  N-(5-phospho-beta-D-ribosyl)anthranilate = 1-(2-carboxyphenylamino)-1-deoxy-D-ribulose 5-phosphate [RHEA:21540]
Step 4 of 5: indole-3-glycerol-phosphate synthase (EC 4.1.1.48). Genes: trpC (Igag_1722, E0SS62)
  1-(2-carboxyphenylamino)-1-deoxy-D-ribulose 5-phosphate + H(+) = (1S,2R)-1-C-(indol-3-yl)glycerol 3-phosphate + CO2 + H2O [RHEA:23476]
Step 5 of 5: tryptophan synthase (EC 4.2.1.20). Genes: trpB (Igag_1712, E0SS52), trpB (Igag_1716, E0SS56), Igag_1717 (E0SS57)
  (1S,2R)-1-C-(indol-3-yl)glycerol 3-phosphate + L-serine = D-glyceraldehyde 3-phosphate + L-tryptophan + H2O [RHEA:10532]
